One subsystem of EMBL GEMs Pseudoduganella violaceinigra DSM 15887, a genome-scale metabolic model of Pseudoduganella violaceinigra DSM 15887: 3 reactions and 3 genes.
The model file names no subsystems; reactions are grouped by the subsystem or pathway that their identifiers have in BiGG, VMH, KEGG or MetaCyc, so a group may be only a fragment of its pathway.

reaction | equation | compartment | EC | gene rule | PMID
Fatty acid  CoA ligase  hexadecanoate | ATP + CoA + Hexadecanoate (n-C16:0) -> AMP + Palmitoyl-CoA (n-C16:0CoA) + Diphosphate | cytosol | 6.2.1.3 | WP_028102230.1 or WP_028103332.1 or WP_051293989.1 | -
Fatty acid  CoA ligase  hexadecenoate | ATP + CoA + Hexadecenoate (n-C16:1) -> AMP + Hexadecenoyl-CoA (n-C16:1CoA) + Diphosphate | cytosol | - | WP_028102230.1 or WP_051293989.1 | -
Fatty acid  CoA ligase  octadecenoate | ATP + CoA + Octadecenoate (n-C18:1) -> AMP + Octadecenoyl-CoA (n-C18:1CoA) + Diphosphate | cytosol | - | WP_028102230.1 or WP_051293989.1 | -

Subsystem: Fatty acid activation